CDP-diacylglycerol biosynthesis in Lysobacter soli

Class: Phospholipid metabolism. Proteins placed by automatic annotation (unreviewed entries).

Sub-pathway: CDP-diacylglycerol from sn-glycerol 3-phosphate
Step 1 of 3: glycerol-3-phosphate 1-O-acyltransferase (EC 2.3.1.15). Genes: plsB (DX912_14030, A0A3D8VAE5)
  sn-glycerol 3-phosphate + an acyl-CoA = a 1-acyl-sn-glycero-3-phosphate + CoA [RHEA:15325]
Step 3 of 3: phosphatidate cytidylyltransferase (EC 2.7.7.41). Genes: DX912_02400 (A0A3D8VJR0)
  a 1,2-diacyl-sn-glycero-3-phosphate + CTP + H(+) = a CDP-1,2-diacyl-sn-glycerol + diphosphate [RHEA:16229]
